# Protein export - Aerococcus sanguinicola
KEGG pathway asan03060
Organism: Aerococcus sanguinicola (Prokaryotes > Bacteria > Bacilli > Aerococcus)
Genes are placed on KEGG's reference pathway by orthology. The organism may not use every step.
Class: Genetic Information Processing > Folding, sorting and degradation

[Genes]
  AWM72_03095: preprotein translocase subunit SecY [K03076]
  AWM72_04690: preprotein translocase subunit SecE [K03073]
  AWM72_08960: preprotein translocase subunit SecG [K03075]
  AWM72_07435: preprotein translocase subunit YajC [K03210]
  AWM72_04150: hypothetical protein [K03217]
  AWM72_01330: hypothetical protein [K03217]
  AWM72_02700: preprotein translocase subunit SecA [K03070; EC 7.4.2.8]
  AWM72_01750: signal recognition particle [K03106; EC 3.6.5.4]
  ffs (AWM72_05140): signal recognition particle sRNA small type [K01983]
  AWM72_01760: signal recognition particle-docking protein FtsY [K03110]
  AWM72_08535: S26 family signal peptidase [K03100; EC 3.4.21.89]
  AWM72_08040: lipoprotein signal peptidase [K03101; EC 3.4.23.36]
  AWM72_02025: hypothetical protein [K13280; EC 3.4.21.89]
